Methylamine degradation in Streptomyces klenkii

Class: One-carbon metabolism. Proteins placed by automatic annotation (unreviewed entries).

Other members. Genes: D7231_30965 (A0A3B0AUC0)
